Acetyl-CoA biosynthesis in Coriobacterium glomerans PW2

Class: Metabolic intermediate biosynthesis. Proteins placed by automatic annotation (unreviewed entries).

Sub-pathway: acetyl-CoA from acetate
Step 1 of 2: acetate kinase (EC 2.7.2.1). Genes: ackA (Corgl_0741, F2NBP6)
  acetate + ATP = acetyl phosphate + ADP [RHEA:11352]
